Ubiquinone biosynthesis in Citrifermentans bremense R4

Genome GCF_014218275.1 (Thermodesulfobacteriota); 5 of 9 orthologous groups present.

- UbiA, 4-hydroxybenzoate polyprenyltransferase (COG0382; EC 2.5.1.39): GEOBRER4_RS01165 (WP_185243880.1, 289 aa), GEOBRER4_RS08430 (WP_185245014.1, 280 aa)
- UbiD, 3-polyprenyl-4-hydroxybenzoate decarboxylase catalytic subunit (COG0043; EC 4.1.1.98): GEOBRER4_RS01160 (WP_185243879.1, 448 aa), GEOBRER4_RS08135 (WP_185244973.1, 613 aa)
- UbiX, 3-polyprenyl-4-hydroxybenzoate decarboxylase partner subunit (COG0163; EC 2.5.1.129): GEOBRER4_RS01170 (WP_185243881.1, 203 aa)
- AarF, Probable protein kinase of UbiI (COG0661): GEOBRER4_RS02220 (WP_185244053.1, 491 aa), GEOBRER4_RS16485 (WP_185243189.1, 560 aa)
- UbiG, 2-polyprenyl-6-hydroxyphenol methylase (COG2227; EC 2.1.1.222): GEOBRER4_RS00270 (WP_185243744.1, 701 aa), GEOBRER4_RS04640 (WP_185244426.1, 249 aa), GEOBRER4_RS08465 (WP_185245021.1, 180 aa), GEOBRER4_RS08815 (WP_197971402.1, 213 aa), GEOBRER4_RS12510 (WP_226377782.1, 257 aa), GEOBRER4_RS15535 (WP_185243074.1, 308 aa), GEOBRER4_RS16530 (WP_185243195.1, 192 aa), GEOBRER4_RS17215 (WP_185243292.1, 267 aa), GEOBRER4_RS19035 (WP_226377838.1, 230 aa), GEOBRER4_RS19155 (WP_185243585.1, 359 aa)
Not found in this genome: UbiC (COG3161), UbiH (COG0654), COQ7 (COG2941), COQ4 (COG5031)
